A KEGG organism pathway
Organism: Fretibacter rubidus (Prokaryotes > Bacteria > Alphaproteobacteria > Fretibacter)
Projected from a reference pathway through KEGG orthologs, so not all of it need apply to this organism.
Only part of this genome's gene assignments is listed here.

Genes:
* gspG (AB6B37_10450): general secretion pathway protein G [K02456]
* gspG (AB6B37_13550): general secretion pathway protein G [K02456]
* gspK (AB6B37_10430): general secretion pathway protein K [K02460]
* gspL (AB6B37_10425): general secretion pathway protein L [K02461]
* gspM (AB6B37_10420): general secretion pathway protein M [K02462]
* secA (AB6B37_12605): preprotein translocase subunit SecA [K03070; EC 7.4.2.8]
* secB (AB6B37_14600): preprotein translocase subunit SecB [K03071]
* secE (AB6B37_04255): preprotein translocase subunit SecE [K03073]
* secF (AB6B37_09290): preprotein translocase subunit SecF [K03074]
* secG (AB6B37_06110): preprotein translocase subunit SecG [K03075]
* secY (AB6B37_03220): preprotein translocase subunit SecY [K03076]
* ffh (AB6B37_00410): signal recognition particle subunit SRP54 [K03106; EC 3.6.5.4]
* ftsY (AB6B37_13650): fused signal recognition particle receptor [K03110]
* tatB (AB6B37_09330): sec-independent protein translocase protein TatB [K03117]
* tatC (AB6B37_09325): sec-independent protein translocase protein TatC [K03118]
* yajC (AB6B37_09300): preprotein translocase subunit YajC [K03210]
* yidC (AB6B37_00885): YidC/Oxa1 family membrane protein insertase [K03217]

Name of this pathway: Bacterial secretion system - Fretibacter rubidus
KEGG pathway frb03070
Class: Environmental Information Processing > Membrane transport
